One subsystem of EMBL GEMs Faecalibaculum rodentium Alo17, a genome-scale metabolic model of Faecalibaculum rodentium Alo17: 3 reactions.
The model file names no subsystems; reactions are grouped by the subsystem or pathway that their identifiers have in BiGG, VMH, KEGG or MetaCyc, so a group may be only a fragment of its pathway.

1. 4 hydroxyphenylacetate 3 monooxygenase FADH2, EC 1.14.14.9
   Flavin adenine dinucleotide reduced + O2 + 4-Hydroxyphenylacetate => Flavin adenine dinucleotide oxidized + H2O + 3-4-Dihydroxyphenylacetate  (cytosol)

2. 3 4 dihydroxyphenylacetate 2 3 dioxygenase, EC 1.13.11.15
   O2 + 3-4-Dihydroxyphenylacetate => H+ + 2-Hydroxy-5-carboxymethylmuconate-Semialdehyde  (cytosol)

3. 4 carboxy 2 hydroxymuconate 6 semialdehyde dehydrogenase, EC 1.2.1.60
   H2O + Nicotinamide adenine dinucleotide + 2-Hydroxy-5-carboxymethylmuconate-Semialdehyde => 2 H+ + Nicotinamide adenine dinucleotide - reduced + 5-Carboxymethyl-2-hydroxymuconate  (cytosol)

Subsystem: 4 hydroxyphenylacetate catabolism